Terpenoid backbone biosynthesis - Edwardsiella anguillarum
KEGG pathway ete00900
Organism: Edwardsiella anguillarum (Prokaryotes > Bacteria > Enterobacteria > Edwardsiella)
The steps and any description are KEGG's general ones. This genome's genes are matched to them by orthology.
Class: Metabolism > Metabolism of terpenoids and polyketides

## C5 isoprenoid biosynthesis, non-mevalonate pathway (module M00096, complete in this genome)
1) D-Glyceraldehyde 3-phosphate + Pyruvate <=> 1-Deoxy-D-xylulose 5-phosphate. Pyruvate + D-Glyceraldehyde 3-phosphate <=> 1-Deoxy-D-xylulose 5-phosphate + CO2 (R05636, EC 2.2.1.7). Catalysed by 1-deoxy-D-xylulose-5-phosphate synthase: dxs (ETEE_2907).
2) 1-Deoxy-D-xylulose 5-phosphate => 2-C-Methyl-D-erythritol 4-phosphate. 2-C-Methyl-D-erythritol 4-phosphate + NADP+ <=> 1-Deoxy-D-xylulose 5-phosphate + NADPH + H+ (R05688, EC 1.1.1.267). Catalysed by 1-deoxy-D-xylulose-5-phosphate reductoisomerase: dxr (ETEE_2502).
3) 2-C-Methyl-D-erythritol 4-phosphate => 4-(Cytidine 5'-diphospho)-2-C-methyl-D-erythritol. 2-C-Methyl-D-erythritol 4-phosphate + CTP <=> 4-(Cytidine 5'-diphospho)-2-C-methyl-D-erythritol + Diphosphate (R05633, EC 2.7.7.60). Catalysed by 2-C-methyl-D-erythritol 4-phosphate cytidylyltransferase: ispD (ETEE_1102).
4) 4-(Cytidine 5'-diphospho)-2-C-methyl-D-erythritol => 2-Phospho-4-(cytidine 5'-diphospho)-2-C-methyl-D-erythritol. 4-(Cytidine 5'-diphospho)-2-C-methyl-D-erythritol + ATP <=> 2-Phospho-4-(cytidine 5'-diphospho)-2-C-methyl-D-erythritol + ADP (R05634, EC 2.7.1.148). Catalysed by 4-diphosphocytidyl-2-C-methyl-D-erythritol kinase: ispE (ETEE_3393).
5) 2-Phospho-4-(cytidine 5'-diphospho)-2-C-methyl-D-erythritol => 2-C-Methyl-D-erythritol 2,4-cyclodiphosphate. 2-Phospho-4-(cytidine 5'-diphospho)-2-C-methyl-D-erythritol <=> 2-C-Methyl-D-erythritol 2,4-cyclodiphosphate + CMP (R05637, EC 4.6.1.12). Catalysed by 2-C-methyl-D-erythritol 2,4-cyclodiphosphate synthase: ispF (ETEE_1101).
6) 2-C-Methyl-D-erythritol 2,4-cyclodiphosphate => 1-Hydroxy-2-methyl-2-butenyl 4-diphosphate. 2-C-Methyl-D-erythritol 2,4-cyclodiphosphate + 2 Reduced ferredoxin <=> 1-Hydroxy-2-methyl-2-butenyl 4-diphosphate + H2O + 2 Oxidized ferredoxin (R08689, EC 1.17.7.1). Catalysed by (E)-4-hydroxy-3-methylbut-2-enyl-diphosphate synthase: gcpE (ETEE_1021). Alternatively: 1-Hydroxy-2-methyl-2-butenyl 4-diphosphate + H2O + Oxidized flavodoxin <=> 2-C-Methyl-D-erythritol 2,4-cyclodiphosphate + Reduced flavodoxin (R10859, EC 1.17.7.3). Catalysed by (E)-4-hydroxy-3-methylbut-2-enyl-diphosphate synthase: gcpE.
7) 1-Hydroxy-2-methyl-2-butenyl 4-diphosphate => Isopentenyl diphosphate. 1-Hydroxy-2-methyl-2-butenyl 4-diphosphate + 2 Reduced ferredoxin + 2 H+ <=> Isopentenyl diphosphate + 2 Oxidized ferredoxin + H2O (R05884, EC 1.17.7.4). Catalysed by 4-hydroxy-3-methylbut-2-en-1-yl diphosphate reductase: lytB (ETEE_2348).
8) Isopentenyl diphosphate <=> Dimethylallyl diphosphate (R01123, EC 5.3.3.2). Catalysed by isopentenyl-diphosphate Delta-isomerase: idi (ETEE_1633).

## C10-C20 isoprenoid biosynthesis, bacteria (module M00364, complete in this genome)
1) Dimethylallyl diphosphate + Isopentenyl diphosphate => Geranyl diphosphate. Dimethylallyl diphosphate + Isopentenyl diphosphate <=> Diphosphate + Geranyl diphosphate (R01658, EC 2.5.1.1). Catalysed by farnesyl diphosphate synthase: ispA (ETEE_2908).
2) Geranyl diphosphate + Isopentenyl diphosphate => trans,trans-Farnesyl diphosphate. Geranyl diphosphate + Isopentenyl diphosphate <=> Diphosphate + trans,trans-Farnesyl diphosphate (R02003, EC 2.5.1.10). Catalysed by farnesyl diphosphate synthase: ispA.
3) trans,trans-Farnesyl diphosphate + Isopentenyl diphosphate => Geranylgeranyl diphosphate. Reaction R02061. No gene is listed for this step.

## Further reactions
* Acetyl-CoA <=> Acetoacetyl-CoA. 2 Acetyl-CoA <=> CoA + Acetoacetyl-CoA (R00238, EC 2.3.1.9). Catalysed by acetyl-CoA C-acetyltransferase: atoB (ETEE_4074).
* trans-Anhydromevalonate 5-phosphate => Isopentenyl phosphate. trans-Anhydromevalonate 5-phosphate <=> Isopentenyl phosphate + CO2 (R12895, EC 4.1.1.126). Catalysed by flavin prenyltransferase: ubiX (ETEE_0434).
* 1-Hydroxy-2-methyl-2-butenyl 4-diphosphate => Dimethylallyl diphosphate. Dimethylallyl diphosphate + 2 Oxidized ferredoxin + H2O <=> 1-Hydroxy-2-methyl-2-butenyl 4-diphosphate + 2 Reduced ferredoxin + 2 H+ (R08210, EC 1.17.7.4). Catalysed by 4-hydroxy-3-methylbut-2-en-1-yl diphosphate reductase: lytB.
* trans,trans-Farnesyl diphosphate => di-trans,poly-cis-Undecaprenyl diphosphate. trans,trans-Farnesyl diphosphate + 8 Isopentenyl diphosphate <=> di-trans,poly-cis-Undecaprenyl diphosphate + 8 Diphosphate (R06447, EC 2.5.1.31). Catalysed by undecaprenyl diphosphate synthase: uppS (ETEE_2503).
* trans,trans-Farnesyl diphosphate => all-trans-Octaprenyl diphosphate. trans,trans-Farnesyl diphosphate + 5 Isopentenyl diphosphate <=> all-trans-Octaprenyl diphosphate + 5 Diphosphate (R09248, EC 2.5.1.90). Catalysed by octaprenyl-diphosphate synthase: ispB (ETEE_2147).

## Modules complete in this genome
* C10-C20 isoprenoid biosynthesis, bacteria (M00364)
* C5 isoprenoid biosynthesis, non-mevalonate pathway (M00096)
